Vesicle trafficking > post-Golgi trafficking > target membrane fusion > membrane fusion complexes > Qc-type SNARE components > SYP6-group component
Sequoiadendron giganteum, MapMan bin assignment (PLAZA 5.0)

Identifier: 22.3.5.1.4.2
Parent bin: Vesicle trafficking > post-Golgi trafficking > target membrane fusion > membrane fusion complexes > Qc-type SNARE components

Genes assigned to this bin (1):
- SEGI_08171
